Redox Metabolism in Nocardia brasiliensis ATCC 700358 HUJEG 1
Subsystem of EMBL GEMs Nocardia brasiliensis ATCC 700358 HUJEG 1, a genome-scale metabolic model of Nocardia brasiliensis ATCC 700358 HUJEG 1. It holds 6 reactions and 12 genes.
The model file names no subsystems; reactions are grouped by the subsystem or pathway that their identifiers have in BiGG, VMH, KEGG or MetaCyc, so a group may be only a fragment of its pathway.

- Mycothiol (reduced) + Bimane → 2 H+ + Bimane conjugated mycothiol (mtb) in the cytosol. BMNMSHS, no gene assigned.
- ATP + L-Cysteine + 1D-myo-inositol 2-deoxy-D-glucopyranoside → AMP + 2 H+ + Diphosphate + Cys-1D-myo-inositol 2-deoxy-D-glucopyranoside in the cytosol. Cys-1D-myo-inositol 2-deoxy-D-glucopyranoside synthase, encoded by WP_014985007.1.
- 2 H+ [cytosol] + Menaquinol 8 [cytosol] + 0.5 O2 [cytosol] → H2O [cytosol] + Menaquinone 8 [cytosol] + 2 H+ [extracellular space]. CYTBD2, encoded by WP_014981479.1 and WP_014981480.1 and WP_014981481.1 and WP_014981482.1.
- Formyl-CoA + H2O → CoA + Formate + H+ in the cytosol. Formyl coa hydrolase (EC 3.1.2.10), encoded by WP_014986583.1.
- Hydrogen peroxide + Methanol → Formaldehyde + 2 H2O in the cytosol. Peroxidase (multiple substrates) (EC 1.11.1.7), encoded by WP_014983722.1.
- Formaldehyde + H2O + NAD+ → Formate + 2 H+ + NADH in the cytosol. Aldehyde dehydrogenase  formaldehyde  NAD (EC 1.2.1.46), encoded by WP_014980927.1 or WP_014984410.1 or WP_014985063.1 or WP_014987066.1 or WP_014988620.1.

Genes: WP_014980927.1, WP_014984410.1, WP_014985063.1, WP_014987066.1, WP_014988620.1, WP_014985007.1, WP_014981479.1, WP_014981480.1, WP_014981481.1, WP_014981482.1, WP_014986583.1, WP_014983722.1